Organism: Marchantia polymorpha
Source: MapMan bin assignment (MapMan store resource 538)

Genes assigned to this bin (17):
mapoly0001s0023, mapoly0003s0306, mapoly0005s0284, mapoly0009s0117, mapoly0021s0045, mapoly0043s0091, mapoly0066s0088, mapoly0068s0007, mapoly0068s0044, mapoly0070s0014, mapoly0070s0090, mapoly0070s0091, mapoly0076s0091, mapoly0104s0015, mapoly0111s0036, mapoly0157s0029, mapoly0170s0029

MapMan bin: Enzyme classification > EC_3 hydrolases > EC_3.4 hydrolase acting on peptide bond (peptidase)
Identifier: 50.3.4
Parent bin: Enzyme classification > EC_3 hydrolases
